# RNA processing > RNA modification > N6-threonylcarbamoylation > tRNA adenine-N6-methyltransferase

Organism: Physcomitrium patens
Source: MapMan bin assignment (PLAZA 5.0)

Genes assigned to this bin (1):
- Pp3c9_21480

Identifier: 16.5.2.4
Parent bin: RNA processing > RNA modification > N6-threonylcarbamoylation
